A KEGG organism pathway
Organism: Mycoplasmopsis maculosa (Prokaryotes > Bacteria > Mycoplasmatota > Mycoplasmopsis)
Projected from a reference pathway through KEGG orthologs, so not all of it need apply to this organism.

## Reactions
* Glycine <=> L-Serine. 5,10-Methylenetetrahydrofolate + Glycine + H2O <=> Tetrahydrofolate + L-Serine (R00945, EC 2.1.2.1). Catalysed by glycine hydroxymethyltransferase: MCYN0465 (NCTC10168_00377).
* Dihydrolipoylprotein => Lipoylprotein. Dihydrolipoylprotein + NAD+ <=> Lipoylprotein + NADH + H+ (R03815, EC 1.8.1.4). Catalysed by dihydrolipoyl dehydrogenase: trxB_1 (NCTC10168_00067), pdhC_1 (NCTC10168_00707).
* 2-Phospho-D-glycerate <=> 3-Phospho-D-glycerate (R01518, EC 5.4.2.12). Catalysed by 2,3-bisphosphoglycerate-independent phosphoglycerate mutase: pgam (NCTC10168_00509).

This pathway is Glycine, serine and threonine metabolism - Mycoplasmopsis maculosa.
KEGG pathway mmau00260
Class: Metabolism > Amino acid metabolism

Serine is derived from 3-phospho-D-glycerate, an intermediate of glycolysis, and glycine is derived from serine. Threonine is an essential amino acid, which animals cannot synthesize. In bacteria and plants, threonine is derived from aspartate.
